Sucrose biosynthesis

Organism: Oryza nivara
Source: Plant Reactome R-ONI-1119465; GO: sucrose biosynthetic process (GO:0005986)

Inferred computationally, by protein orthology, from the curated rice pathway; names of forms and residue numbers follow that pathway's proteins.

Parent pathway: Carbohydrate metabolism

Steps, following the curated links (steps without a link are placed after those that make their inputs):

(1) Phosphoglucomutase
Reaction: G6P → G1P
Location: cytosol
Enzyme or catalyst: phosphoglucomutase, phosphoglucomutase activity (EC 5.4.2.2)
Where:
  G6P = alpha-D-glucose 6-phosphate(2-)
  G1P = alpha-D-glucose 1-phosphate(2-)
  phosphoglucomutase = any of ONIVA03G33050, ONIVA10G04380
Follows, from another pathway: UTP--glucose-1-phosphate uridylyltransferase (in Galactose degradation II)
Leads to: step 2
Leads on, in another pathway, to: UTP--glucose-1-phosphate uridylyltransferase (in Galactose degradation II); alpha-D-glucose 6-phosphate <=> fructose-6-phosphate [cytosol] (in Cytosolic glycolysis); ADP-glucose pyrophosphorylase (AGPase) (in Starch biosynthesis); Glucose-1-phosphate adenylyltransferase (amyloplast) (in Starch biosynthesis)

(2) UTP--glucose-1-phosphate uridylyltransferase
Reaction: G1P + UTP → PPi + UDP-Glc
Location: cytosol
Where:
  UDP-Glc = UDP-alpha-D-glucose(2-)

(3) Sucrose-phosphate synthase
Reaction: UDP-Glc + Fru(6)P → UDP + sucrose-6-phosphate
Location: cytosol
Enzyme or catalyst: sucrose-phosphate synthase, sucrose-phosphate synthase activity (EC 2.4.1.14)
Where:
  Fru(6)P = beta-D-fructofuranose 6-phosphate(2-)
  sucrose-6-phosphate = sucrose 6(F)-phosphate
  sucrose-phosphate synthase = any of ONIVA08G10610, ONIVA02G07410, rpl23
Follows, from another pathway: UTP--glucose-1-phosphate uridylyltransferase (in Galactose degradation II)
Leads to: step 4

(4) Sucrose-phosphatase
Reaction: H2O + sucrose-6-phosphate → Pi + Suc
Location: cytosol
Enzyme or catalyst: sucrose-phosphatase, sucrose-phosphate phosphatase activity (EC 3.1.3.24)
Where:
  Suc = sucrose
  sucrose-phosphatase = any of ONIVA01G18060, ONIVA02G03410

(5) Sucrose synthase
Reaction: Fru + UDP-Glc → Suc + UDP
Location: cytosol
Enzyme or catalyst: sucrose synthase, sucrose synthase activity (EC 2.4.1.13)
Where:
  Fru = D-fructose
  sucrose synthase = any of ONIVA07G20760, ONIVA04G03500, ONIVA02G41240, ONIVA03G17820, ONIVA03G22620, ONIVA06G07030
Follows, from another pathway: UDP-glucose 4-epimerase (in Galactose degradation II); UTP--glucose-1-phosphate uridylyltransferase (in Galactose degradation II)
Leads on, in another pathway, to: UTP--glucose-1-phosphate uridylyltransferase (in Galactose degradation II)

Members (13): ONIVA01G18060, ONIVA02G03410, ONIVA02G07410, ONIVA02G41240, ONIVA03G17820, ONIVA03G22620, ONIVA03G33050, ONIVA04G03500, ONIVA06G07030, ONIVA07G20760, ONIVA08G10610, ONIVA10G04380, rpl23